Ccm2
Organism: Rattus norvegicus (translated from human by orthology)
Identifier: A0A8I5ZT10

Regulation collected from pathway and interaction resources:
1. Stk25 activates Ccm2 [PhosphoSite, SIGNOR, SPIKE, iPTMnet; PMID 22782892, 17657516]
2. Myc (Myc proto-oncogene protein) inhibits Ccm2 [SPIKE; PMID 17093053]
3. Signalling regulators without a cited paper, each activates Ccm2: Akt1, Btk, Hipk4 [Wang]
4. Foxp3 regulates transcription of Ccm2 [HTRIdb; PMID 20554955]
5. Gata2 (Endothelial transcription factor GATA-2) represses transcription of Ccm2 [ORegAnno, PAZAR, DoRothEA confidence A; PMID 22951020]
6. Binding partners, no direction known: A0A0G2K8Y1 [DIP, HINT, IntAct, Wang; PMID 25982527, 27027284, 26235885]; Pdcd10 [HINT, IntAct, KEGG, SPIKE; PMID 17657516, 23266514, 25825518, 27027284]; Rin1 [HINT, HuRI, IntAct; PMID 33961781, 32296183]; Tlnrd1 [HINT, HuRI, IntAct; PMID 33961781, 32296183]